Thiamine metabolism - Streptomyces laurentii
KEGG pathway slau00730
Organism: Streptomyces laurentii (Prokaryotes > Bacteria > Actinomycetota > Streptomyces)
The steps and any description are KEGG's general ones. This genome's genes are matched to them by orthology.
Class: Metabolism > Metabolism of cofactors and vitamins

Thiamine biosynthesis, prokaryotes, AIR (+ DXP/glycine) => TMP/TPP (module M00895, partly present)
(1) Sulfur-carrier protein => Adenylyl-[sulfur-carrier protein]. Reaction R07459. No gene is listed for this step.
(2) Adenylyl-[sulfur-carrier protein] => Thiocarboxy-[sulfur-carrier protein]. Reaction R07461. No gene is listed for this step.
(3) New starting compound: Glycine => Iminoglycine. Glycine + Oxygen <=> Iminoglycine + Hydrogen peroxide (R07463, EC 1.4.3.19). Catalysed by glycine oxidase: SLA_1701.
(4) 1-Deoxy-D-xylulose 5-phosphate + Iminoglycine + Thiocarboxy-[sulfur-carrier protein] => 2-[(2R,5Z)-2-Carboxy-4-methylthiazol-5(2H)-ylidene]ethyl phosphate. 1-Deoxy-D-xylulose 5-phosphate + Iminoglycine + Thiocarboxy-[sulfur-carrier protein] <=> 2-[(2R,5Z)-2-Carboxy-4-methylthiazol-5(2H)-ylidene]ethyl phosphate + Sulfur-carrier protein + 2 H2O (R10247, EC 2.8.1.10). Catalysed by thiazole synthase: SLA_1703.
(5) 2-[(2R,5Z)-2-Carboxy-4-methylthiazol-5(2H)-ylidene]ethyl phosphate => 2-(2-Carboxy-4-methylthiazol-5-yl)ethyl phosphate. Reaction R09977. No gene is listed for this step.
(6) New starting compound: Aminoimidazole ribotide => 4-Amino-2-methyl-5-(phosphooxymethyl)pyrimidine. Aminoimidazole ribotide + S-Adenosyl-L-methionine <=> 4-Amino-2-methyl-5-(phosphooxymethyl)pyrimidine + 5'-Deoxyadenosine + L-Methionine + Formate + CO (R03472, EC 4.1.99.17). Catalysed by phosphomethylpyrimidine synthase: SLA_3736.
(7) 4-Amino-2-methyl-5-(phosphooxymethyl)pyrimidine => 4-Amino-5-hydroxymethyl-2-methylpyrimidine diphosphate. ATP + 4-Amino-2-methyl-5-(phosphooxymethyl)pyrimidine <=> ADP + 4-Amino-5-hydroxymethyl-2-methylpyrimidine diphosphate (R04509, EC 2.7.4.7). Catalysed by hydroxymethylpyrimidine/phosphomethylpyrimidine kinase: SLA_5467.
(8) 4-Amino-5-hydroxymethyl-2-methylpyrimidine diphosphate + 2-(2-Carboxy-4-methylthiazol-5-yl)ethyl phosphate => Thiamin monophosphate. 4-Amino-5-hydroxymethyl-2-methylpyrimidine diphosphate + 2-(2-Carboxy-4-methylthiazol-5-yl)ethyl phosphate <=> Thiamin monophosphate + Diphosphate + CO2 (R10712, EC 2.5.1.3). Catalysed by thiamine-phosphate pyrophosphorylase: SLA_1698.
(9) Thiamin monophosphate => Thiamin diphosphate. ATP + Thiamin monophosphate <=> ADP + Thiamin diphosphate (R00617, EC 2.7.4.16). Catalysed by thiamine-monophosphate kinase: SLA_5466.

Thiamine salvage pathway, HMP/HET => TMP (module M00899, partly present)
(1) 5-(2-Hydroxyethyl)-4-methylthiazole => 4-Methyl-5-(2-phosphooxyethyl)thiazole. Reaction R04448. No gene is listed for this step.
(2) New starting compound: 4-Amino-5-hydroxymethyl-2-methylpyrimidine => 4-Amino-2-methyl-5-(phosphooxymethyl)pyrimidine. ATP + 4-Amino-5-hydroxymethyl-2-methylpyrimidine <=> ADP + 4-Amino-2-methyl-5-(phosphooxymethyl)pyrimidine (R03471, EC 2.7.1.49). Catalysed by hydroxymethylpyrimidine/phosphomethylpyrimidine kinase: SLA_5467.
(3) 4-Amino-2-methyl-5-(phosphooxymethyl)pyrimidine => 4-Amino-5-hydroxymethyl-2-methylpyrimidine diphosphate. Reaction R04509 (SLA_5467), as in step 7 of module M00895.
(4) 4-Amino-5-hydroxymethyl-2-methylpyrimidine diphosphate + 4-Methyl-5-(2-phosphooxyethyl)thiazole => Thiamin monophosphate. 4-Amino-5-hydroxymethyl-2-methylpyrimidine diphosphate + 4-Methyl-5-(2-phosphooxyethyl)thiazole <=> Diphosphate + Thiamin monophosphate (R03223, EC 2.5.1.3). Catalysed by thiamine-phosphate pyrophosphorylase: SLA_1698.

Further reactions
  Thiamin monophosphate => Thiamine. Thiamin monophosphate + H2O <=> Thiamine + Orthophosphate (R02135, EC 3.1.3.1, 3.1.3.100). Catalysed by alkaline phosphatase: SLA_0435; ribosome biogenesis GTPase / thiamine phosphate phosphatase: SLA_5050, SLA_6036.
  Thiamin diphosphate => Thiamin monophosphate. Thiamin diphosphate + H2O <=> Thiamin monophosphate + Orthophosphate (R00615, EC 3.6.1.-). Catalysed by ribosome biogenesis GTPase / thiamine phosphate phosphatase: SLA_5050, SLA_6036.
  Thiamin diphosphate => Thiamin triphosphate. Thiamin diphosphate + ADP <=> Thiamin triphosphate + AMP (R11319, EC 2.7.4.3). Catalysed by adenylate kinase: SLA_2061, SLA_4579.
  D-Glyceraldehyde 3-phosphate + Pyruvate => 1-Deoxy-D-xylulose 5-phosphate. Pyruvate + D-Glyceraldehyde 3-phosphate <=> 1-Deoxy-D-xylulose 5-phosphate + CO2 (R05636, EC 2.2.1.7). Catalysed by 1-deoxy-D-xylulose-5-phosphate synthase: SLA_5881, SLA_7489.
  [Enzyme]-cysteine + L-Cysteine => [Enzyme]-S-sulfanylcysteine. [Enzyme]-cysteine + L-Cysteine <=> [Enzyme]-S-sulfanylcysteine + L-Alanine (R07460, EC 2.8.1.7). Catalysed by cysteine desulfurase: SLA_1746, SLA_5373.
